# Vitamin B6 metabolism - Pulveribacter suum
KEGG pathway melm00750
Organism: Pulveribacter suum (Prokaryotes > Bacteria > Betaproteobacteria > Pulveribacter)
The steps and any description are KEGG's general ones. This genome's genes are matched to them by orthology.
Class: Metabolism > Metabolism of cofactors and vitamins

Pyridoxal phosphate biosynthesis, erythrose-4P => pyridoxal-P (module M00124, partly present)
Step 1: D-Erythrose 4-phosphate <=> 4-Phospho-D-erythronate. Reaction R01825. No gene is listed for this step.
Step 2: 4-Phospho-D-erythronate <=> 2-Oxo-3-hydroxy-4-phosphobutanoate. Reaction R04210. No gene is listed for this step.
Step 3: 2-Oxo-3-hydroxy-4-phosphobutanoate <=> O-Phospho-4-hydroxy-L-threonine. O-Phospho-4-hydroxy-L-threonine + 2-Oxoglutarate <=> 2-Oxo-3-hydroxy-4-phosphobutanoate + L-Glutamate (R05085, EC 2.6.1.52). Catalysed by phosphoserine aminotransferase: C7H73_09980.
Step 4: O-Phospho-4-hydroxy-L-threonine => 2-Amino-3-oxo-4-phosphonooxybutyrate. O-Phospho-4-hydroxy-L-threonine + NAD+ <=> 2-Amino-3-oxo-4-phosphonooxybutyrate + NADH + H+ (R05681, EC 1.1.1.262). Catalysed by 4-hydroxythreonine-4-phosphate dehydrogenase: pdxA (C7H73_13950).
Step 5: 2-Amino-3-oxo-4-phosphonooxybutyrate => 3-Amino-2-oxopropyl phosphate. 2-Amino-3-oxo-4-phosphonooxybutyrate <=> 3-Amino-2-oxopropyl phosphate + CO2 (R07406, EC 1.1.1.262). Catalysed by 4-hydroxythreonine-4-phosphate dehydrogenase: pdxA.
Step 6: 3-Amino-2-oxopropyl phosphate => Pyridoxine phosphate. 3-Amino-2-oxopropyl phosphate + 1-Deoxy-D-xylulose 5-phosphate <=> Pyridoxine phosphate + Orthophosphate + 2 H2O (R05838, EC 2.6.99.2). Catalysed by pyridoxine 5-phosphate synthase: C7H73_05905.
Step 7: Pyridoxine phosphate => Pyridoxal phosphate. Pyridoxine phosphate + Oxygen <=> Hydrogen peroxide + Pyridoxal phosphate (R00278, EC 1.4.3.5). Catalysed by pyridoxamine 5'-phosphate oxidase: pdxH (C7H73_09580).

Further reactions
* O-Phospho-4-hydroxy-L-threonine => 4-Hydroxy-L-threonine. O-Phospho-4-hydroxy-L-threonine + H2O <=> 4-Hydroxy-L-threonine + Orthophosphate (R05086, EC 4.2.3.1). Catalysed by threonine synthase: C7H73_06210.
* Pyridoxine <=> Pyridoxal. Pyridoxine + Oxygen <=> Pyridoxal + Hydrogen peroxide (R01711, EC 1.4.3.5). Catalysed by pyridoxamine 5'-phosphate oxidase: pdxH.
* Pyridoxamine phosphate => Pyridoxal phosphate. Pyridoxamine phosphate + H2O + Oxygen <=> Pyridoxal phosphate + Ammonia + Hydrogen peroxide (R00277, EC 1.4.3.5). Catalysed by pyridoxamine 5'-phosphate oxidase: pdxH.
* Pyridoxamine <=> Pyridoxal. Pyridoxamine + H2O + Oxygen <=> Pyridoxal + Ammonia + Hydrogen peroxide (R01710, EC 1.4.3.5). Catalysed by pyridoxamine 5'-phosphate oxidase: pdxH.
